One subsystem of EMBL GEMs Ohtaekwangia koreensis DSM 25262, a genome-scale metabolic model of Ohtaekwangia koreensis DSM 25262: 22 reactions and 22 genes.
The model file names no subsystems; reactions are grouped by the subsystem or pathway that their identifiers have in BiGG, VMH, KEGG or MetaCyc, so a group may be only a fragment of its pathway.

1. Adenylosuccinate synthase, EC 6.3.4.4
   L-Aspartate + GTP + IMP => N6-(1,2-Dicarboxyethyl)-AMP + GDP + 2 H+ + Phosphate  (cytosol)
   Genes: WP_079688422.1

2. Adenylsuccinate lyase, EC 4.3.2.2
   N6-(1,2-Dicarboxyethyl)-AMP <=> AMP + Fumarate  (cytosol)
   Genes: WP_079686250.1

3. Adenylosuccinate lyase, EC 4.3.2.2
   (S)-2-[5-Amino-1-(5-phospho-D-ribosyl)imidazole-4-carboxamido]succinate <=> 5-Amino-1-(5-Phospho-D-ribosyl)imidazole-4-carboxamide + Fumarate  (cytosol)
   Genes: WP_079686250.1

4. Phosphoribosylaminoimidazolecarboxamide formyltransferase, EC 2.1.2.3
   10-Formyltetrahydrofolate + 5-Amino-1-(5-Phospho-D-ribosyl)imidazole-4-carboxamide <=> 5-Formamido-1-(5-phospho-D-ribosyl)imidazole-4-carboxamide + 5,6,7,8-Tetrahydrofolate  (cytosol)
   Genes: WP_079687938.1

5. IMP cyclohydrolase, EC 3.5.4.10
   H2O + IMP <=> 5-Formamido-1-(5-phospho-D-ribosyl)imidazole-4-carboxamide  (cytosol)
   Genes: WP_079687938.1

6. Phosphoribosylglycinamide formyltransferase, EC 2.1.2.2
   10-Formyltetrahydrofolate + N1-(5-Phospho-D-ribosyl)glycinamide <=> N2-Formyl-N1-(5-phospho-D-ribosyl)glycinamide + H+ + 5,6,7,8-Tetrahydrofolate  (cytosol)
   Genes: WP_079687291.1

7. Phosphoribosylformylglycinamidine synthase, EC 6.3.5.3
   ATP + N2-Formyl-N1-(5-phospho-D-ribosyl)glycinamide + L-Glutamine + H2O => ADP + 2-(Formamido)-N1-(5-phospho-D-ribosyl)acetamidine + L-Glutamate + H+ + Phosphate  (cytosol)
   Genes: WP_079686174.1

8. Phosphoribosylaminoimidazole synthase, EC 6.3.3.1
   ATP + 2-(Formamido)-N1-(5-phospho-D-ribosyl)acetamidine => ADP + 5-amino-1-(5-phospho-D-ribosyl)imidazole + 2 H+ + Phosphate  (cytosol)
   Genes: WP_079687682.1

9. Aspartate carbamoyltransferase, EC 2.1.3.2
   L-Aspartate + Carbamoyl phosphate => N-Carbamoyl-L-aspartate + H+ + Phosphate  (cytosol)
   Genes: WP_079688246.1

10. Dihydroorotase, EC 3.5.2.3
   (S)-Dihydroorotate + H2O <=> N-Carbamoyl-L-aspartate + H+  (cytosol)
   Genes: WP_079685653.1 or WP_079687535.1 or WP_079688327.1

11. CTP synthase (glutamine), EC 6.3.4.2
   ATP + L-Glutamine + H2O + UTP => ADP + CTP + L-Glutamate + 2 H+ + Phosphate  (cytosol)
   Genes: WP_079686089.1

12. Dihydoorotic acid dehydrogenase (quinone8)
   (S)-Dihydroorotate + Ubiquinone-8 => Orotate + Ubiquinol-8  (cytosol)
   Genes: WP_079685258.1

13. Orotate phosphoribosyltransferase, EC 2.4.2.10
   Orotidine 5'-phosphate + Diphosphate <=> Orotate + 5-Phospho-alpha-D-ribose 1-diphosphate  (cytosol)
   Genes: WP_079689676.1

14. Glutamine phosphoribosyldiphosphate amidotransferase, EC 2.4.2.14
   L-Glutamine + H2O + 5-Phospho-alpha-D-ribose 1-diphosphate => L-Glutamate + Diphosphate + 5-Phospho-beta-D-ribosylamine  (cytosol)
   Genes: WP_079687703.1 or WP_079688264.1

15. Phosphoribosylglycinamide synthase, EC 6.3.4.13
   ATP + Glycine + 5-Phospho-beta-D-ribosylamine <=> ADP + N1-(5-Phospho-D-ribosyl)glycinamide + H+ + Phosphate  (cytosol)
   Genes: WP_079688022.1

16. GAR transformylase-T, EC 2.1.2.-
   ATP + Formate + N1-(5-Phospho-D-ribosyl)glycinamide => ADP + N2-Formyl-N1-(5-phospho-D-ribosyl)glycinamide + H+ + Phosphate  (cytosol)
   Genes: WP_079687002.1

17. Dihydroorotic acid (menaquinone-8)
   (S)-Dihydroorotate + Menaquinone 8 => Menaquinol 8 + Orotate  (cytosol)
   Genes: WP_079685258.1

18. IMP dehydrogenase, EC 1.1.1.205
   H2O + IMP + NAD+ => H+ + NADH + Xanthosine 5'-phosphate  (cytosol)
   Genes: WP_079687060.1 or WP_079687413.1

19. GMP synthase, EC 6.3.5.2
   ATP + Ammonium + Xanthosine 5'-phosphate => AMP + GMP + 2 H+ + Diphosphate  (cytosol)
   Genes: WP_079685488.1

20. GMP synthase, EC 6.3.5.2
   ATP + L-Glutamine + H2O + Xanthosine 5'-phosphate => AMP + L-Glutamate + GMP + 2 H+ + Diphosphate  (cytosol)
   Genes: WP_079685488.1

21. Orotidine-5'-phosphate decarboxylase, EC 4.1.1.23
   H+ + Orotidine 5'-phosphate => CO2 + UMP  (cytosol)
   Genes: WP_079685267.1

22. Phosphoribosylaminoimidazolesuccinocarboxamide synthase, EC 6.3.2.6
   5-amino-1-(5-phospho-D-ribosyl)imidazole-4-carboxylate + L-Aspartate + ATP => (S)-2-[5-Amino-1-(5-phospho-D-ribosyl)imidazole-4-carboxamido]succinate + ADP + H+ + Phosphate  (cytosol)
   Genes: WP_079686104.1

Subsystem: Purine and Pyrimidine Biosynthesis